# Protein translocation > mitochondrion > outer mitochondrion membrane TOM translocation system > component Tom20

Organism: Micromonas commoda
Source: MapMan bin assignment (PLAZA 5.0)

Genes assigned to this bin (1):
- MCO01G780

Identifier: 23.2.1.5
Parent bin: Protein translocation > mitochondrion > outer mitochondrion membrane TOM translocation system
